A KEGG organism pathway
Organism: Lipotes vexillifer (Yangtze River dolphin) (Eukaryotes > Animals > Mammals > Artiodactyla)
The steps and any description are KEGG's general ones. This genome's genes are matched to them by orthology.

Genes
* CD80 (103085940): T-lymphocyte activation antigen CD80 isoform X1 [K05412]
* CD86 (103068685): T-lymphocyte activation antigen CD86 isoform X1 [K05413]
* CXADR (103072657): coxsackievirus and adenovirus receptor [K06788]

This pathway is Virion - Adenovirus - Lipotes vexillifer (Yangtze River dolphin).
KEGG pathway lve03267
Class: Genetic Information Processing > Information processing in viruses
